Tetrahydrofolate interconversion in Fonsecaea monophora

Class: One-carbon metabolism. Proteins placed by automatic annotation (unreviewed entries).

Member: glycine hydroxymethyltransferase (EC 2.1.2.1). Genes: AYO21_06987 (A0A177F5X1), AYO21_02394 (A0A177FH28)
  (6R)-5,10-methylene-5,6,7,8-tetrahydrofolate + glycine + H2O = (6S)-5,6,7,8-tetrahydrofolate + L-serine [RHEA:15481]
Member: formate--tetrahydrofolate ligase (EC 6.3.4.3). Genes: AYO21_01555 (A0A177FIP8)
  (6S)-5,6,7,8-tetrahydrofolate + formate + ATP = (6R)-10-formyltetrahydrofolate + ADP + phosphate [RHEA:20221]
Other members. Genes: AYO21_11832 (A0A177EQX2), AYO21_03188 (A0A177FED3)
